Hopanoid biosynthesis in Allocatelliglobosispora scoriae

Class: Secondary metabolite biosynthesis. Proteins placed by automatic annotation (unreviewed entries).

Other members. Genes: F4553_000824 (A0A841BIL2)
